Organism: Lysinibacillus sphaericus. Proteins placed by automatic annotation (unreviewed entries).

Sub-pathway: IMP from hypoxanthine
Step 1 of 1: hypoxanthine phosphoribosyltransferase (EC 2.4.2.8). Genes: hpt (LYSIN_04291, A0A2S5CTI0)
  IMP + diphosphate = hypoxanthine + 5-phospho-alpha-D-ribose 1-diphosphate [RHEA:17973]
  GMP + diphosphate = guanine + 5-phospho-alpha-D-ribose 1-diphosphate [RHEA:25424]
Step 1 of 1: hypoxanthine phosphoribosyltransferase (EC 2.4.2.8). Genes: LS41612_22725 (A0A2S0K6A4)
  GMP + diphosphate = guanine + 5-phospho-alpha-D-ribose 1-diphosphate [RHEA:25424]
  IMP + diphosphate = hypoxanthine + 5-phospho-alpha-D-ribose 1-diphosphate [RHEA:17973]

Pathway: IMP biosynthesis via salvage pathway (purine metabolism) in Lysinibacillus sphaericus.
